Organism: Pedobacter miscanthi. Proteins placed by automatic annotation (unreviewed entries).

Member: galactokinase (EC 2.7.1.6). Genes: galK (DRW42_15760, A0A366KUY8), galK (DRW42_11090, A0A366L2K9)
  alpha-D-galactose + ATP = alpha-D-galactose 1-phosphate + ADP + H(+) [RHEA:13553]
Member: UDP-glucose--hexose-1-phosphate uridylyltransferase (EC 2.7.7.12). Genes: DRW42_15765 (A0A366KUY5)
  alpha-D-galactose 1-phosphate + UDP-alpha-D-glucose = alpha-D-glucose 1-phosphate + UDP-alpha-D-galactose [RHEA:13989]
Member: UDP-glucose 4-epimerase (EC 5.1.3.2). Genes: galE (DRW42_17970, A0A366KSA4)
  UDP-alpha-D-glucose = UDP-alpha-D-galactose [RHEA:22168]

Pathway: galactose metabolism (carbohydrate metabolism) in Pedobacter miscanthi.
